Organism: Spirodela polyrhiza
Source: MapMan bin assignment (PLAZA 5.0)

Genes assigned to this bin (1):
- Spipo15G0024300

MapMan bin: Nutrient uptake > nitrogen assimilation > nitrate assimilation > nitrate reductase
Identifier: 25.1.3.1
Parent bin: Nutrient uptake > nitrogen assimilation > nitrate assimilation
